Monobactam biosynthesis - Candidatus Nitrotoga sp. AM1P
KEGG pathway nim00261
Organism: Candidatus Nitrotoga sp. AM1P (Prokaryotes > Bacteria > Betaproteobacteria > Nitrotoga)
The steps and any description are KEGG's general ones. This genome's genes are matched to them by orthology.
Class: Metabolism > Biosynthesis of other secondary metabolites

Reactions:
  L-Aspartate => 4-Phospho-L-aspartate. ATP + L-Aspartate <=> ADP + 4-Phospho-L-aspartate (R00480, EC 2.7.2.4). Catalysed by aspartate kinase: W01_09020.
  Sulfate => Adenylyl sulfate. ATP + Sulfate <=> Diphosphate + Adenylyl sulfate (R00529, EC 2.7.7.4). Catalysed by sulfate adenylyltransferase subunit 1: cysN (W01_24480); sulfate adenylyltransferase subunit 2: cysD (W01_24470); sulfate adenylyltransferase: cysC (W01_25970).
  Pyruvate + L-Aspartate 4-semialdehyde => (2S,4S)-4-Hydroxy-2,3,4,5-tetrahydrodipicolinate. L-Aspartate 4-semialdehyde + Pyruvate <=> (2S,4S)-4-Hydroxy-2,3,4,5-tetrahydrodipicolinate + H2O (R10147, EC 4.3.3.7). Catalysed by 4-hydroxy-tetrahydrodipicolinate synthase: dapA1 (W01_23150), dapA (W01_23530).
  (2S,4S)-4-Hydroxy-2,3,4,5-tetrahydrodipicolinate => 2,3,4,5-Tetrahydrodipicolinate. 2,3,4,5-Tetrahydrodipicolinate + NAD+ + H2O <=> (2S,4S)-4-Hydroxy-2,3,4,5-tetrahydrodipicolinate + NADH + H+ (R04198, EC 1.17.1.8). Catalysed by 4-hydroxy-tetrahydrodipicolinate reductase: dapB (W01_24630).
  (2S,4S)-4-Hydroxy-2,3,4,5-tetrahydrodipicolinate => 2,3,4,5-Tetrahydrodipicolinate. 2,3,4,5-Tetrahydrodipicolinate + NADP+ + H2O <=> (2S,4S)-4-Hydroxy-2,3,4,5-tetrahydrodipicolinate + NADPH + H+ (R04199, EC 1.17.1.8). Catalysed by 4-hydroxy-tetrahydrodipicolinate reductase: dapB.

Other genes on the map:
  asd (W01_12810): aspartate-semialdehyde dehydrogenase [K00133; EC 1.2.1.11]
